Cdc42ep2
Organism: Mus musculus (translated from human by orthology)
Evidence: text mining, prediction, high-throughput screens or automatic expansion of pathway diagrams; not curated as such by hand
Identifier: Q8JZX9
Protein name: Cdc42 effector protein 2

Text-mined or predicted regulation:
1. Stat1 regulates transcription of Cdc42ep2 [PAZAR, DoRothEA confidence D; PMID 17558387]
2. Transcription factors without a cited paper, each regulates transcription of Cdc42ep2: Ctcf, E2f4, Egr1, Foxp1, Gata2, Hnf4a, Tfap2c [PAZAR, DoRothEA confidence D]; Sox9, Zhx1 [ReMap, DoRothEA confidence D]; Zbtb7a [ENCODE-proximal]